GMP biosynthesis in Acidovorax delafieldii 2AN

Class: Purine metabolism. Proteins placed by automatic annotation (unreviewed entries).

Sub-pathway: GMP from XMP (L-Gln route)
Step 1 of 1: GMP synthase (glutamine-hydrolyzing) (EC 6.3.5.2). Genes: guaA (AcdelDRAFT_1530, C5T3Q0)
  XMP + L-glutamine + ATP + H2O = GMP + L-glutamate + AMP + diphosphate + 2 H(+) [RHEA:11680]
